Pathway: Pentose and glucuronate interconversions - Comamonas testosteroni TK102
KEGG pathway ctes00040
Organism: Comamonas testosteroni TK102 (Prokaryotes > Bacteria > Betaproteobacteria > Comamonas)
Projected from a reference pathway through KEGG orthologs, so not all of it need apply to this organism.
Only part of this genome's gene assignments is listed here.
Class: Metabolism > Carbohydrate metabolism

[Reactions]
  UDP-glucose <=> UDP-glucuronate. UDP-glucose + H2O + 2 NAD+ <=> UDP-glucuronate + 2 NADH + 2 H+ (R00286, EC 1.1.1.22). Catalysed by UDPglucose 6-dehydrogenase: O987_00515.
  D-Glucose 1-phosphate => UDP-glucose. UTP + D-Glucose 1-phosphate <=> Diphosphate + UDP-glucose (R00289, EC 2.7.7.9). Catalysed by UTP--glucose-1-phosphate uridylyltransferase: O987_20970.
  2,5-Dioxopentanoate => 2-Oxoglutarate. 2,5-Dioxopentanoate + NAD+ + H2O <=> 2-Oxoglutarate + NADH + H+ (R11768, EC 1.2.1.-). Catalysed by alpha-ketoglutaric semialdehyde dehydrogenase: O987_01260, O987_09405, O987_23525.
  D-Ribulose 5-phosphate <=> D-Xylulose 5-phosphate (R01529, EC 5.1.3.1). Catalysed by ribulose-phosphate 3-epimerase: O987_26545.
